Putrescine biosynthesis via agmatine pathway in Xenorhabdus cabanillasii

Class: Amine and polyamine biosynthesis. Proteins placed by automatic annotation (unreviewed entries).

Sub-pathway: putrescine from agmatine
Step 1 of 1: agmatinase (EC 3.5.3.11). Genes: speB (BDD26_2114, A0A3D9UDK2)
  agmatine + H2O = urea + putrescine [RHEA:13929]
